Galactose metabolism in Talaromyces islandicus

Class: Carbohydrate metabolism. Proteins placed by automatic annotation (unreviewed entries).

Member: UDP-glucose--hexose-1-phosphate uridylyltransferase (EC 2.7.7.12). Genes: PISL3812_03910 (A0A0U1LTZ8)
  alpha-D-galactose 1-phosphate + UDP-alpha-D-glucose = alpha-D-glucose 1-phosphate + UDP-alpha-D-galactose [RHEA:13989]
Member: UDP-glucose 4-epimerase (EC 5.1.3.2). Genes: PISL3812_07664 (A0A0U1M6F4)
  UDP-alpha-D-glucose = UDP-alpha-D-galactose [RHEA:22168]
